# Larp6
Organism: Rattus norvegicus (translated from human by orthology)
Identifier: D3ZCR5

Regulation collected from pathway and interaction resources:
1. Phosphorylation at Ser451 by Akt1 [PhosphoSite, SIGNOR; PMID 26932461]